EMBL GEMs Streptacidiphilus oryzae TH49: Aromatic Compounds Degradation, Toluene Pathway
Organism: Streptacidiphilus oryzae TH49
3 reactions and 2 genes.
The model file names no subsystems; reactions are grouped by the subsystem or pathway that their identifiers have in BiGG, VMH, KEGG or MetaCyc, so a group may be only a fragment of its pathway.

- O2 + Catechol -> 2-Hydroxymuconate semialdehyde in the cytosol. Catechol 2 3 dioxygenase (EC 1.13.11.2), encoded by WP_037582143.1.
- H2O + 2-Hydroxymuconate semialdehyde -> Formate + 2 H+ + 2-Oxopent-4-enoate in the cytosol. 2 hydroxymuconic semi aldehyde (EC 3.7.1.9), encoded by WP_037577084.1.
- H+ + Nicotinamide adenine dinucleotide - reduced + O2 + Toluene -> H2O + Nicotinamide adenine dinucleotide + Benzyl alcohol in the cytosol. Toluene monooxygenase  pWW0 (EC 1.14.13, 1.14.13.), no gene assigned.